Cytoskeleton organisation > microtubular network > microtubule dynamics > microtubule growth pause state regulator (SPR2)
Daucus carota, MapMan bin assignment (PLAZA 5.0)

Identifier: 20.1.5.3
Parent bin: Cytoskeleton organisation > microtubular network > microtubule dynamics

Genes assigned to this bin (1):
- DCAR_022552
